D-alanine biosynthesis in Tamaricihabitans halophyticus

Class: Amino-acid biosynthesis. Proteins placed by automatic annotation (unreviewed entries).

Sub-pathway: D-alanine from L-alanine
Step 1 of 1: alanine racemase (EC 5.1.1.1). Genes: EV191_105325 (A0A4R2QWF2)
  L-alanine = D-alanine [RHEA:20249]
